D-tagatose 6-phosphate degradation in Streptococcus mutans UA159

Class: Carbohydrate metabolism. Proteins placed by automatic annotation (unreviewed entries).

Sub-pathway: D-glyceraldehyde 3-phosphate and glycerone phosphate from D-tagatose 6-phosphate
Step 1 of 2: tagatose-6-phosphate kinase (EC 2.7.1.144). Genes: pfkB (SMU_871, I6L928), SMU_113 (Q8DWE8)
  D-tagatofuranose 6-phosphate + ATP = D-tagatofuranose 1,6-bisphosphate + ADP + H(+) [RHEA:12420]
Step 2 of 2: tagatose-bisphosphate aldolase (EC 4.1.2.40). Genes: tdpA (Q1LZ67)
  D-tagatofuranose 1,6-bisphosphate = D-glyceraldehyde 3-phosphate + dihydroxyacetone phosphate [RHEA:22948]
